Organism: Sparassis crispa. Proteins placed by automatic annotation (unreviewed entries).

Sub-pathway: (S)-tetrahydrodipicolinate from L-aspartate
Step 2 of 4: aspartate-semialdehyde dehydrogenase (EC 1.2.1.11). Genes: SCP_0214910 (A0A401GDM2)
  L-aspartate 4-semialdehyde + phosphate + NADP(+) = 4-phospho-L-aspartate + NADPH + H(+) [RHEA:24284]

Pathway: L-lysine biosynthesis via DAP pathway (amino-acid biosynthesis) in Sparassis crispa.
